One subsystem of EMBL GEMs Pseudodesulfovibrio piezophilus C1TLV30 type strain C1TLV30, a genome-scale metabolic model of Pseudodesulfovibrio piezophilus C1TLV30 type strain C1TLV30: 4 reactions and 2 genes.
The model file names no subsystems; reactions are grouped by the subsystem or pathway that their identifiers have in BiGG, VMH, KEGG or MetaCyc, so a group may be only a fragment of its pathway.

- DAMP + DATP ⇌ 2 DADP in the cytosol. Adenylate kinase (d form), encoded by WP_015414011.1.
- CMP + CTP ⇌ 2 CDP in the cytosol. Adenylate kinase, encoded by WP_015414011.1.
- CTP + DCMP ⇌ CDP + DCDP in the cytosol. Adenylate kinase, encoded by WP_015414011.1.
- ATP + H+ + Sulfate → Adenosine 5'-phosphosulfate + Diphosphate in the cytosol. Sulfate adenylyltransferase (EC 2.7.7.4), encoded by WP_015415091.1.

Genes: WP_015414011.1, WP_015415091.1

Subsystem: Nucleotides